CDP-diacylglycerol biosynthesis in Zhouia amylolytica AD3

Class: Phospholipid metabolism. Proteins placed by automatic annotation (unreviewed entries).

Sub-pathway: CDP-diacylglycerol from sn-glycerol 3-phosphate
Step 3 of 3: phosphatidate cytidylyltransferase (EC 2.7.7.41). Genes: P278_02800 (W2USC8)
  a 1,2-diacyl-sn-glycero-3-phosphate + CTP + H(+) = a CDP-1,2-diacyl-sn-glycerol + diphosphate [RHEA:16229]
